Organism: Borrelia hermsii HS1, genome GCF_001660005.1 (Spirochaetota); 1 of 11 orthologous groups of one pathway present.

- PrsA, Phosphoribosylpyrophosphate synthetase (COG0462; EC 2.7.6.1): AXX13_RS02720 (WP_012422301.1, 406 aa)
Not found in this genome: HisG (COG0040), HisI2 (COG0140), HisI1 (COG0139), HisA (COG0106), HisF (COG0107), HisH (COG0118), HisB2 (COG0131), HisB1/GmhB (COG0241), HIS2 (COG1387), HisD (COG0141)

Pathway or system: Histidine biosynthesis.
